# Carbohydrate metabolism > starch metabolism > biosynthesis > plastidial phosphoglucose isomerase

Organism: Trochodendron aralioides
Source: MapMan bin assignment (PLAZA 5.0)

Genes assigned to this bin (3):
- TAR381G0639
- TAR381G1629
- TAR625G0337

Identifier: 3.2.2.1
Parent bin: Carbohydrate metabolism > starch metabolism > biosynthesis
